# LOC105165703 targets

Organism: Sesamum indicum
Source: PlantRegMap
Method: promoter motif matches that lie in conserved elements or pass the FunTFBS conservation filter

Targets with a functional binding site (FunTFBS) (53):
LOC105155242, LOC105156364, LOC105156502, LOC105156675, LOC105156720, LOC105156769, LOC105157156, LOC105157779, LOC105158624, LOC105160372, LOC105160721, LOC105160953, LOC105161144, LOC105161879, LOC105161905, LOC105161999, LOC105162763, LOC105162778, LOC105162909, LOC105163185, LOC105165192, LOC105165322, LOC105165532, LOC105166068, LOC105166694,
LOC105166962, LOC105167117, LOC105167130, LOC105167430, LOC105167612, LOC105168495, LOC105168612, LOC105168780, LOC105169243, LOC105169670, LOC105170037, LOC105170701, LOC105171616, LOC105173335, LOC105173616, LOC105173989, LOC105174052, LOC105174320, LOC105174597, LOC105174670, LOC105175458, LOC105176009, LOC105176725, LOC105177800, LOC105178860,
LOC105179023, LOC105179366, TRNAW-CCA

Targets with a motif in a conserved element (135):
LOC105174502 LOC105163986 LOC105162514 LOC105176474 LOC105160847 TRNAG-UCC LOC105176102 LOC105160027 LOC105155814 LOC105161438 LOC105163981 LOC105167657 LOC105162068 LOC105158511 LOC105169558 LOC105159032 LOC105176353 LOC105168884 LOC105174372 LOC105174506 LOC105165618 LOC105165409 LOC105158042 LOC105177999 LOC105179794
LOC105165132 LOC105170299 LOC105177027 LOC105172611 LOC105178382 LOC105169651 LOC105160985 LOC105166803 LOC105174328 LOC105161802 LOC105158041 LOC105168370 LOC105161359 LOC105155728 LOC105178574 LOC105168438 LOC105162324 LOC105160515 LOC105160321 LOC105166090 LOC105161451 LOC105162425 LOC105166165 LOC105161453 LOC105159669
LOC105167461 LOC105155802 LOC105164400 LOC105157192 LOC105165097 LOC105156402 LOC105163914 LOC105161907 LOC105155783 LOC105174603 LOC105172524 LOC105178020 LOC105166576 LOC105169312 LOC105176383 LOC105168319 LOC105163404 LOC105162945 TRNAQ-CUG LOC105174300 LOC105166722 LOC105174443 LOC105159230 LOC105161583 LOC105180370
LOC105172552 LOC105155661 LOC105161280 LOC105167010 LOC105156446 LOC105164736 LOC105167043 LOC105162358 LOC105160062 LOC105162378 LOC105157629 LOC105172940 LOC105176001 LOC105168807 LOC105177834 LOC105161169 LOC105171651 LOC105165614 TRNAF-GAA LOC105179843 LOC105165695 LOC105171366 LOC105175419 LOC105161271 LOC105165499
LOC105174632 LOC105163925 LOC105176385 LOC105169219 LOC105171828 LOC105178210 LOC105170426 LOC105160915 LOC105162167 LOC105171637 LOC105160409 LOC105164445 LOC105158531 LOC105169901 LOC105162510 LOC105169490 LOC105174935 LOC105157542 LOC105162069 LOC105170320 LOC105159938 LOC105174894 LOC105171833 LOC105176883 LOC105176295
LOC105159855 LOC105159346 LOC105174374 LOC105177385 LOC105168278 LOC105170969 LOC105168193 LOC105160386 LOC105173554 LOC105163287
